Predicted complex HACD1-SLC15A1-SMIM20-TAMM41
Organism: Homo sapiens
Complex Portal accession: CPX-11454

Components:
1. HACD1 (Very-long-chain (3R)-3-hydroxyacyl-CoA dehydratase 1, UniProt B0YJ81)
2. SLC15A1 (Solute carrier family 15 member 1, UniProt P46059)
3. SMIM20 (Small integral membrane protein 20, UniProt Q8N5G0)
4. TAMM41 (Phosphatidate cytidylyltransferase, mitochondrial, UniProt Q96BW9)

hu.MAP: huMAP3_00944.1
Evidence: machine learning method evidence used in automatic assertion (ECO:0008004)